Pathway: Taurine and hypotaurine metabolism - Arthrobacter alpinus A3
KEGG pathway arw00430
Organism: Arthrobacter alpinus A3 (Prokaryotes > Bacteria > Actinomycetota > Arthrobacter)
The steps and any description are KEGG's general ones. This genome's genes are matched to them by orthology.
Class: Metabolism > Metabolism of other amino acids

## Reactions
- 2-Oxoglutarate + Taurine => L-Glutamate + Sulfoacetaldehyde. Taurine + 2-Oxoglutarate <=> Sulfoacetaldehyde + L-Glutamate (R01684, EC 2.6.1.55). Catalysed by taurine---2-oxoglutarate transaminase: MB46_06130.
- L-Glutamate => 2-Oxoglutarate. L-Glutamate + NAD+ + H2O <=> 2-Oxoglutarate + Ammonia + NADH + H+ (R00243, EC 1.4.1.2). Catalysed by glutamate dehydrogenase: MB46_11580.
- L-Alanine <=> Pyruvate. L-Alanine + NAD+ + H2O <=> Pyruvate + Ammonia + NADH + H+ (R00396, EC 1.4.1.1). Catalysed by alanine dehydrogenase: MB46_06275.
